PPCDC
Organism: Homo sapiens

Predicted complexes listed under this subunit:
1. BOD1L2, PPCDC [hu.MAP3]
2. BOD1L2, PPCDC, FMN2 [hu.MAP3]